Organism: Phenylobacterium deserti. Proteins placed by automatic annotation (unreviewed entries).

Sub-pathway: L-cysteine from L-serine
Step 1 of 2: serine O-acetyltransferase (EC 2.3.1.30). Genes: cysE (DJ018_10165, A0A328AI94)
  L-serine + acetyl-CoA = O-acetyl-L-serine + CoA [RHEA:24560]

Pathway: L-cysteine biosynthesis (amino-acid biosynthesis) in Phenylobacterium deserti.
